Organism: Echinochloa crus-galli

Inferred computationally, by protein orthology, from the curated rice pathway; names of forms and residue numbers follow that pathway's proteins.

Steps, following the curated links (steps without a link are placed after those that make their inputs):

(1) Xanthine dehydrogenase
Inputs: H2O + NAD+ [cytosol] + xanthine [cytosol]
Outputs: H+ [cytosol] + NADH [cytosol] + urate [cytosol]
Catalysed by: Homologues of xanthine dehydrogenase [cytosol], xanthine dehydrogenase activity (EC 1.17.1.4)
Where:
  xanthine = 9H-xanthine
  urate = 7,9-dihydro-1H-purine-2,6,8(3H)-trione
  Homologues of xanthine dehydrogenase = any of scaffold60.439, scaffold7.18, scaffold45.199, scaffold5.471, scaffold38.458
Next: step 2

(2) Urate oxidase
Inputs: H2O + O2 + urate [peroxisomal matrix]
Outputs: 5-hydroxyisouric acid [peroxisomal matrix] + H2O2 [peroxisomal matrix]
Catalysed by: Homologues of uricase [peroxisomal matrix], urate oxidase activity (EC 1.7.3.3)
Where:
  Homologues of uricase = any of scaffold33.470, scaffold31.610, scaffold41.480
Next: step 3

(3) Hydroxyisourate hydrolase
Inputs: H2O + 5-hydroxyisouric acid [peroxisomal matrix]
Outputs: 5-hydroxy-2-oxo-4-ureido-2,5-dihydro-1H imidazole-5-carboxylate [peroxisomal matrix]
Catalysed by: Homologues of Hydroxyisourate hydrolase [peroxisomal matrix], hydroxyisourate hydrolase activity (EC 3.5.2.17)
Where:
  Homologues of Hydroxyisourate hydrolase = any of scaffold45.437, scaffold18.788, scaffold183.65

(4) IMP dehydrogenase
Inputs: H2O + NAD+ [plastid stroma] + IMP [plastid stroma]
Outputs: NADH [plastid stroma] + XMP [plastid stroma]
Catalysed by: Homologues of CBS domain containing protein [plastid], IMP dehydrogenase activity (EC 1.1.1.205)
Where:
  XMP = 5'-xanthylate(2-)
  Homologues of CBS domain containing protein = any of scaffold151.122, scaffold78.377

(5) IMP dehydrogenase
Inputs: H2O + NAD+ [peroxisomal matrix] + IMP [peroxisomal matrix]
Outputs: NADH [peroxisomal matrix] + XMP [peroxisomal matrix]
Catalysed by: Homologues of CBS domain containing protein [peroxisomal matrix], IMP dehydrogenase activity (EC 1.1.1.205)

Participating genes (16): scaffold151.122, scaffold18.788, scaffold183.65, scaffold3.942, scaffold31.610, scaffold327.61, scaffold33.470, scaffold38.458, scaffold41.480, scaffold45.199, scaffold45.437, scaffold5.471, scaffold60.439, scaffold65.576, scaffold7.18, scaffold78.377

Name of the pathway: Ureide biosynthesis
Plant Reactome R-ECG-1119407; GO: ureide biosynthetic process (GO:0010137)

Parent pathway: Nucleotide metabolism